# Chromatin organisation > epigenetic state regulation > RNA-directed DNA methylation (RdDM) pathway > non-canonical RdDM pathway > regulatory factor *(NERD)

Organism: Solanum tuberosum
Source: MapMan bin assignment (Mercator4 v7, UniTato)

Genes assigned to this bin (3):
- Soltu.DM.02G006180
- Soltu.DM.02G024340
- Soltu.DM.11G018510

Identifier: 11.5.1.4.1
Parent bin: Chromatin organisation > epigenetic state regulation > RNA-directed DNA methylation (RdDM) pathway > non-canonical RdDM pathway
